A KEGG organism pathway
Organism: Chloroflexus aurantiacus (Prokaryotes > Bacteria > Chloroflexota > Chloroflexus)
The steps and any description are KEGG's general ones. This genome's genes are matched to them by orthology.

Reactions
* UDP-N-acetyl-alpha-D-glucosamine => UDP-N-acetyl-3-(1-carboxyvinyl)-D-glucosamine. Phosphoenolpyruvate + UDP-N-acetyl-alpha-D-glucosamine <=> UDP-N-acetyl-3-(1-carboxyvinyl)-D-glucosamine + Orthophosphate (R00660, EC 2.5.1.7). Catalysed by UDP-N-acetylglucosamine 1-carboxyvinyltransferase: Caur_1905.
* UDP-N-acetyl-3-(1-carboxyvinyl)-D-glucosamine => UDP-N-acetylmuramate. UDP-N-acetylmuramate + NAD+ <=> UDP-N-acetyl-3-(1-carboxyvinyl)-D-glucosamine + NADH + H+ (R03191, EC 1.3.1.98). Catalysed by UDP-N-acetylmuramate dehydrogenase: Caur_0752.
* UDP-N-acetylmuramate => UDP-N-acetylmuramoyl-L-alanine. ATP + UDP-N-acetylmuramate + L-Alanine <=> ADP + Orthophosphate + UDP-N-acetylmuramoyl-L-alanine (R03193, EC 6.3.2.8). Catalysed by UDP-N-acetylmuramate--alanine ligase: Caur_0753.
* UDP-N-acetylmuramoyl-L-alanine => UDP-N-acetylmuramoyl-L-alanyl-D-glutamate. ATP + UDP-N-acetylmuramoyl-L-alanine + D-Glutamate <=> ADP + Orthophosphate + UDP-N-acetylmuramoyl-L-alanyl-D-glutamate (R02783, EC 6.3.2.9). Catalysed by UDP-N-acetylmuramoylalanine--D-glutamate ligase: Caur_0758.
* UDP-N-acetylmuramoyl-L-alanyl-gamma-D-glutamyl-L-lysine + D-Alanyl-D-alanine => UDPMurNAc(oyl-L-Ala-D-gamma-Glu-L-Lys-D-Ala-D-Ala). ATP + UDP-N-acetylmuramoyl-L-alanyl-gamma-D-glutamyl-L-lysine + D-Alanyl-D-alanine <=> ADP + Orthophosphate + UDPMurNAc(oyl-L-Ala-D-gamma-Glu-L-Lys-D-Ala-D-Ala) (R04573, EC 6.3.2.10). Catalysed by Alr-MurF fusion protein: Caur_1795; UDP-N-acetylmuramoyl-tripeptide--D-alanyl-D-alanine ligase: Caur_0760.
* UDPMurNAc(oyl-L-Ala-D-gamma-Glu-L-Lys-D-Ala-D-Ala) + di-trans,poly-cis-Undecaprenyl phosphate => MurAc(oyl-L-Ala-D-gamma-Glu-L-Lys-D-Ala-D-Ala)-diphospho-undecaprenol. UDPMurNAc(oyl-L-Ala-D-gamma-Glu-L-Lys-D-Ala-D-Ala) + di-trans,poly-cis-Undecaprenyl phosphate <=> UMP + MurAc(oyl-L-Ala-D-gamma-Glu-L-Lys-D-Ala-D-Ala)-diphospho-undecaprenol (R05629, EC 2.7.8.13). Catalysed by phospho-N-acetylmuramoyl-pentapeptide-transferase: Caur_0759.
* MurAc(oyl-L-Ala-D-gamma-Glu-L-Lys-D-Ala-D-Ala)-diphospho-undecaprenol => Undecaprenyl-diphospho-N-acetylmuramoyl-(N-acetylglucosamine)-L-alanyl-gamma-D-glutamyl-L-lysyl-D-alanyl-D-alanine. MurAc(oyl-L-Ala-D-gamma-Glu-L-Lys-D-Ala-D-Ala)-diphospho-undecaprenol + UDP-N-acetyl-alpha-D-glucosamine <=> Undecaprenyl-diphospho-N-acetylmuramoyl-(N-acetylglucosamine)-L-alanyl-gamma-D-glutamyl-L-lysyl-D-alanyl-D-alanine + UDP (R05662, EC 2.4.1.227). Catalysed by UDP-N-acetylglucosamine--N-acetylmuramyl-(pentapeptide) pyrophosphoryl-undecaprenol N-acetylglucosamine transferase: Caur_0755.
* Undecaprenyl-diphospho-N-acetylmuramoyl-(N-acetylglucosamine)-L-alanyl-gamma-D-glutamyl-L-lysyl-D-alanyl-D-alanine => Undecaprenyl-diphospho-N-acetylmuramoyl-(N-acetylglucosamine)-L-alanyl-D-isoglutaminyl-L-lysyl-D-alanyl-D-alanine. ATP + Undecaprenyl-diphospho-N-acetylmuramoyl-(N-acetylglucosamine)-L-alanyl-gamma-D-glutamyl-L-lysyl-D-alanyl-D-alanine + Ammonia <=> ADP + Orthophosphate + Undecaprenyl-diphospho-N-acetylmuramoyl-(N-acetylglucosamine)-L-alanyl-D-isoglutaminyl-L-lysyl-D-alanyl-D-alanine (R05030, EC 6.3.5.13). Catalysed by lipid II isoglutaminyl synthase (glutamine-hydrolysing): Caur_1617; lipid II isoglutaminyl synthase (glutamine-hydrolysing): Caur_2239.
* UDP-N-acetylmuramoyl-L-alanyl-D-glutamate => UDP-N-acetylmuramoyl-L-alanyl-gamma-D-glutamyl-meso-2,6-diaminopimelate. ATP + UDP-N-acetylmuramoyl-L-alanyl-D-glutamate + meso-2,6-Diaminoheptanedioate <=> ADP + Orthophosphate + UDP-N-acetylmuramoyl-L-alanyl-gamma-D-glutamyl-meso-2,6-diaminopimelate (R02788, EC 6.3.2.13). Catalysed by UDP-N-acetylmuramoyl-L-alanyl-D-glutamate--2,6-diaminopimelate ligase: Caur_2339.
* UDP-N-acetylmuramoyl-L-alanyl-gamma-D-glutamyl-meso-2,6-diaminopimelate + D-Alanyl-D-alanine => UDP-N-acetylmuramoyl-L-alanyl-D-glutamyl-6-carboxy-L-lysyl-D-alanyl-D-alanine. ATP + UDP-N-acetylmuramoyl-L-alanyl-gamma-D-glutamyl-meso-2,6-diaminopimelate + D-Alanyl-D-alanine <=> ADP + Orthophosphate + UDP-N-acetylmuramoyl-L-alanyl-D-glutamyl-6-carboxy-L-lysyl-D-alanyl-D-alanine (R04617, EC 6.3.2.10). Catalysed by Alr-MurF fusion protein: Caur_1795; UDP-N-acetylmuramoyl-tripeptide--D-alanyl-D-alanine ligase: Caur_0760.
* UDP-N-acetylmuramoyl-L-alanyl-D-glutamyl-6-carboxy-L-lysyl-D-alanyl-D-alanine + di-trans,poly-cis-Undecaprenyl phosphate => Undecaprenyl-diphospho-N-acetylmuramoyl-L-alanyl-D-glutamyl-meso-2,6-diaminopimeloyl-D-alanyl-D-alanine. UDP-N-acetylmuramoyl-L-alanyl-D-glutamyl-6-carboxy-L-lysyl-D-alanyl-D-alanine + di-trans,poly-cis-Undecaprenyl phosphate <=> UMP + Undecaprenyl-diphospho-N-acetylmuramoyl-L-alanyl-D-glutamyl-meso-2,6-diaminopimeloyl-D-alanyl-D-alanine (R05630, EC 2.7.8.13). Catalysed by phospho-N-acetylmuramoyl-pentapeptide-transferase: Caur_0759.
* Undecaprenyl-diphospho-N-acetylmuramoyl-L-alanyl-D-glutamyl-meso-2,6-diaminopimeloyl-D-alanyl-D-alanine => Undecaprenyl-diphospho-N-acetylmuramoyl-(N-acetylglucosamine)-L-alanyl-D-glutamyl-meso-2,6-diaminopimeloyl-D-alanyl-D-alanine. Undecaprenyl-diphospho-N-acetylmuramoyl-L-alanyl-D-glutamyl-meso-2,6-diaminopimeloyl-D-alanyl-D-alanine + UDP-N-acetyl-alpha-D-glucosamine <=> Undecaprenyl-diphospho-N-acetylmuramoyl-(N-acetylglucosamine)-L-alanyl-D-glutamyl-meso-2,6-diaminopimeloyl-D-alanyl-D-alanine + UDP (R05032, EC 2.4.1.227). Catalysed by UDP-N-acetylglucosamine--N-acetylmuramyl-(pentapeptide) pyrophosphoryl-undecaprenol N-acetylglucosamine transferase: Caur_0755.
* UDP-N-acetyl-3-(1-carboxyvinyl)-D-glucosamine => UDP-N-acetylmuramate. UDP-N-acetylmuramate + NADP+ <=> UDP-N-acetyl-3-(1-carboxyvinyl)-D-glucosamine + NADPH + H+ (R03192, EC 1.3.1.98). Catalysed by UDP-N-acetylmuramate dehydrogenase: Caur_0752.
* D-Alanine <=> D-Alanyl-D-alanine. ATP + 2 D-Alanine <=> ADP + Orthophosphate + D-Alanyl-D-alanine (R01150, EC 6.3.2.4). Catalysed by D-alanine-D-alanine ligase: Caur_0751.
* trans,trans-Farnesyl diphosphate => di-trans,poly-cis-Undecaprenyl diphosphate. trans,trans-Farnesyl diphosphate + 8 Isopentenyl diphosphate <=> di-trans,poly-cis-Undecaprenyl diphosphate + 8 Diphosphate (R06447, EC 2.5.1.31). Catalysed by undecaprenyl diphosphate synthase: Caur_3569.
* di-trans,poly-cis-Undecaprenyl diphosphate => di-trans,poly-cis-Undecaprenyl phosphate. di-trans,poly-cis-Undecaprenyl diphosphate + H2O <=> di-trans,poly-cis-Undecaprenyl phosphate + Orthophosphate (R05627, EC 3.6.1.27). Catalysed by undecaprenyl-diphosphatase: Caur_3803.

Other genes on the map
* Caur_0756: cell division protein FtsW [K03588; EC 2.4.99.28]
* Caur_3893: cell cycle protein [K03588; EC 2.4.99.28]
* Caur_0699: cell cycle protein [K05837; EC 2.4.99.28]
* Caur_0113: Peptidoglycan glycosyltransferase [K05515; EC 3.4.16.4]
* Caur_0761: Peptidoglycan glycosyltransferase [K03587; EC 3.4.16.4]
* Caur_1804: Peptidoglycan glycosyltransferase [K05364]

Compounds on the reference map, across all species
UDP-N-acetyl-alpha-D-glucosamine; D-Alanine; trans,trans-Farnesyl diphosphate; UDP-N-acetylmuramoyl-L-alanyl-D-glutamate; D-Alanyl-D-alanine; UDP-N-acetylmuramate; UDP-N-acetylmuramoyl-L-alanine; di-trans,poly-cis-Undecaprenyl diphosphate; UDP-N-acetyl-3-(1-carboxyvinyl)-D-glucosamine; UDPMurNAc(oyl-L-Ala-D-gamma-Glu-L-Lys-D-Ala-D-Ala); MurAc(oyl-L-Ala-D-gamma-Glu-L-Lys-D-Ala-D-Ala)-diphospho-undecaprenol; UDP-N-acetylmuramoyl-L-alanyl-gamma-D-glutamyl-meso-2,6-diaminopimelate; UDP-N-acetylmuramoyl-L-alanyl-D-glutamyl-6-carboxy-L-lysyl-D-alanyl-D-alanine; UDP-N-acetylmuramoyl-L-alanyl-gamma-D-glutamyl-L-lysine; Undecaprenyl-diphospho-N-acetylmuramoyl-(N-acetylglucosamine)-L-alanyl-gamma-D-glutamyl-L-lysyl-D-alanyl-D-alanine; Undecaprenyl-diphospho-N-acetylmuramoyl-(N-acetylglucosamine)-L-alanyl-D-isoglutaminyl-L-lysyl-D-alanyl-D-alanine; Undecaprenyl-diphospho-N-acetylmuramoyl-(N-acetylglucosamine)-L-alanyl-D-isoglutaminyl-L-lysyl-(glycyl)5-D-alanyl-D-alanine; Crosslinked peptidoglycan; Undecaprenyl-diphospho-N-acetylmuramoyl-L-alanyl-D-glutamyl-meso-2,6-diaminopimeloyl-D-alanyl-D-alanine; Undecaprenyl-diphospho-N-acetylmuramoyl-(N-acetylglucosamine)-L-alanyl-D-glutamyl-meso-2,6-diaminopimeloyl-D-alanyl-D-alanine; Undecaprenyl-diphospho-N-acetylmuramoyl-(N-acetylglucosamine)-L-alanyl-D-isoglutaminyl-L-lysyl-(glycyl)-D-alanyl-D-alanine; Undecaprenyl-diphospho-N-acetylmuramoyl-(N-acetylglucosamine)-L-alanyl-D-isoglutaminyl-L-lysyl-(glycyl)3-D-alanyl-D-alanine; Undecaprenyl-diphospho-N-acetylmuramoyl-(N-acetylglucosamine)-L-alanyl-gamma-D-glutamyl-L-lysyl-(L-alanyl-L-alanyl)-D-alanyl-D-alanine; Undecaprenyl-diphospho-N-acetylmuramoyl-(N-acetylglucosamine)-L-alanyl-gamma-D-glutamyl-L-lysyl-(L-alanyl)-D-alanyl-D-alanine; di-trans,poly-cis-Undecaprenyl phosphate; di-trans,poly-cis-Undecaprenol; UDP-N-acetyl-alpha-D-muramoyl-L-alanyl-L-glutamate

This pathway is Peptidoglycan biosynthesis - Chloroflexus aurantiacus.
KEGG pathway cau00550
Class: Metabolism > Glycan biosynthesis and metabolism

Peptidoglycan is a macromolecule made of long aminosugar strands cross-linked by short peptides. It forms the cell wall in bacteria surrounding the cytoplasmic membrane. The glycan strands are typically comprised of repeating N-acetylglucosamine (GlcNAc) and N-acetylmuramic acid (MurNAc) disaccharides. Each MurNAc is linked to a peptide of three to five amino acid residues. Disaccharide subunits are first assembled on the cytoplasmic side of the bacterial membrane on a polyisoprenoid anchor (lipid I and II). Polymerization of disaccharide subunits by transglycosylases and cross-linking of glycan strands by transpeptidases occur on the other side of the membrane. Bacterial cell wall biosynthesis inhibitors form a major class of antibiotics.

Related pathways
* D-Amino acid metabolism; Amino sugar and nucleotide sugar metabolism; Terpenoid backbone biosynthesis
